Organism: Lotus japonicus
Source: MapMan bin assignment (MapMan store resource 543)

Genes assigned to this bin (1):
- lotjagi2g1v0405800

MapMan bin: Chromatin organisation > post-translational histone modification > histone acetylation > HD1-type histone deacetylase family > class-I histone deacetylase activities > HDA9-PWR deacetylation complex > component HOS15
Identifier: 12.3.2.3.1.1.3
Parent bin: Chromatin organisation > post-translational histone modification > histone acetylation > HD1-type histone deacetylase family > class-I histone deacetylase activities > HDA9-PWR deacetylation complex
